Pathway: Glyoxylate and dicarboxylate metabolism - Sphingomonas radiodurans
KEGG pathway srad00630
Organism: Sphingomonas radiodurans (Prokaryotes > Bacteria > Alphaproteobacteria > Sphingomonas)
The steps and any description are KEGG's general ones. This genome's genes are matched to them by orthology.
Class: Metabolism > Carbohydrate metabolism

Glyoxylate cycle (module M00012, complete in this genome)
1) Acetyl-CoA + Oxaloacetate <=> Citrate. Citrate + CoA <=> Acetyl-CoA + H2O + Oxaloacetate (R00351, EC 2.3.3.1). Catalysed by citrate synthase: LLW23_15610.
2) Citrate <=> cis-Aconitate. Citrate <=> cis-Aconitate + H2O (R01325, EC 4.2.1.3). Catalysed by aconitate hydratase: acnA (LLW23_03910).
3) cis-Aconitate <=> Isocitrate. Isocitrate <=> cis-Aconitate + H2O (R01900, EC 4.2.1.3). Catalysed by aconitate hydratase: acnA.
4) Isocitrate => Glyoxylate. Isocitrate <=> Succinate + Glyoxylate (R00479, EC 4.1.3.1). Catalysed by isocitrate/methylisocitrate lyase: LLW23_04135.
5) Acetyl-CoA + Glyoxylate <=> (S)-Malate. (S)-Malate + CoA <=> Acetyl-CoA + H2O + Glyoxylate (R00472, EC 2.3.3.9). Catalysed by malate synthase: LLW23_06515.
6) (S)-Malate <=> Oxaloacetate. (S)-Malate + NAD+ <=> Oxaloacetate + NADH + H+ (R00342, EC 1.1.1.37). Catalysed by malate dehydrogenase: mdh (LLW23_15020).

Propanoyl-CoA metabolism, propanoyl-CoA => succinyl-CoA (module M00741, complete in this genome)
1) Propanoyl-CoA => (S)-Methylmalonyl-CoA. ATP + Propanoyl-CoA + HCO3- <=> ADP + Orthophosphate + (S)-Methylmalonyl-CoA (R01859, EC 6.4.1.3). Catalysed by propionyl-CoA carboxylase alpha subunit: LLW23_06320; propionyl-CoA carboxylase beta subunit: LLW23_06355.
2) (S)-Methylmalonyl-CoA => (R)-Methylmalonyl-CoA. (R)-Methylmalonyl-CoA <=> (S)-Methylmalonyl-CoA (R02765, EC 5.1.99.1). Catalysed by methylmalonyl-CoA/ethylmalonyl-CoA epimerase: mce (LLW23_06345).
3) (R)-Methylmalonyl-CoA <=> Succinyl-CoA (R00833, EC 5.4.99.2). Catalysed by methylmalonyl-CoA mutase: scpA (LLW23_06335).

Ethylmalonyl pathway (module M00373, partly present)
1) Acetyl-CoA => Acetoacetyl-CoA. 2 Acetyl-CoA <=> CoA + Acetoacetyl-CoA (R00238, EC 2.3.1.9). Catalysed by acetyl-CoA C-acetyltransferase: LLW23_02010, LLW23_06510, LLW23_10305, LLW23_12460, LLW23_14210, LLW23_16865.
2) Acetoacetyl-CoA => (R)-3-Hydroxybutanoyl-CoA. (R)-3-Hydroxybutanoyl-CoA + NADP+ <=> Acetoacetyl-CoA + NADPH + H+ (R01977, EC 1.1.1.36). Catalysed by acetoacetyl-CoA reductase: phbB (LLW23_07255).
3) (R)-3-Hydroxybutanoyl-CoA => Crotonoyl-CoA. Reaction R03027. No gene is listed for this step.
4) Crotonoyl-CoA => (2S)-Ethylmalonyl-CoA. Reaction R09291. No gene is listed for this step.
5) (2S)-Ethylmalonyl-CoA <=> (2R)-Ethylmalonyl-CoA (R09979, EC 5.1.99.1). Catalysed by methylmalonyl-CoA/ethylmalonyl-CoA epimerase: mce.
6) (2R)-Ethylmalonyl-CoA => (2S)-Methylsuccinyl-CoA. Reaction R09292. No gene is listed for this step.
7) (2S)-Methylsuccinyl-CoA => 2-Methylfumaryl-CoA. (2S)-Methylsuccinyl-CoA + Electron-transferring flavoprotein <=> 2-Methylfumaryl-CoA + Reduced electron-transferring flavoprotein (R09293, EC 1.3.8.12). Catalysed by (2S)-methylsuccinyl-CoA dehydrogenase: LLW23_12455.
8) 2-Methylfumaryl-CoA => L-erythro-3-Methylmalyl-CoA. Reaction R05076. No gene is listed for this step.
9) L-erythro-3-Methylmalyl-CoA => Propanoyl-CoA + Glyoxylate. Reaction R00934. No gene is listed for this step.
10) Glyoxylate <=> L-Malyl-CoA. Reaction R00473. No gene is listed for this step.
11) L-Malyl-CoA => (S)-Malate. Reaction R10612. No gene is listed for this step.
12) From the product of step 9: Propanoyl-CoA => (S)-Methylmalonyl-CoA. Reaction R01859 (LLW23_06320, LLW23_06355), as in step 1 of module M00741.
13) (S)-Methylmalonyl-CoA => (R)-Methylmalonyl-CoA. Reaction R02765 (mce), as in step 2 of module M00741.
14) (R)-Methylmalonyl-CoA => Succinyl-CoA. Reaction R00833 (scpA), as in step 3 of module M00741.

Further reactions
* Hydrogen peroxide => Oxygen. 2 Hydrogen peroxide <=> Oxygen + 2 H2O (R00009, EC 1.11.1.6). Catalysed by catalase: LLW23_15290.
* Glycine => L-Serine. 5,10-Methylenetetrahydrofolate + Glycine + H2O <=> Tetrahydrofolate + L-Serine (R00945, EC 2.1.2.1). Catalysed by glycine hydroxymethyltransferase: LLW23_06530.
* Hydroxypyruvate => D-Glycerate. D-Glycerate + NAD+ <=> Hydroxypyruvate + NADH + H+ (R01388, EC 1.1.1.26). Catalysed by glyoxylate reductase: LLW23_02760.
* Glycine => Ammonia. Glycine + Tetrahydrofolate + NAD+ <=> 5,10-Methylenetetrahydrofolate + Ammonia + CO2 + NADH + H+ (R01221, EC 1.4.1.27). Catalysed by glycine cleavage system P protein (glycine dehydrogenase) subunit 1: gcvPA (LLW23_01150); glycine cleavage system P protein (glycine dehydrogenase) subunit 2: gcvPB (LLW23_01145); dihydrolipoyl dehydrogenase: lpdA (LLW23_11260), lpdA (LLW23_16960); glycine cleavage system T protein (aminomethyltransferase): gcvT (LLW23_01160); glycine cleavage system H protein: gcvH (LLW23_01155).
* Glycolate <=> Glyoxylate. Glycolate + NAD+ <=> Glyoxylate + NADH + H+ (R00717, EC 1.1.1.26). Catalysed by glyoxylate reductase: LLW23_02760.
* L-Glutamate => L-Glutamine. ATP + L-Glutamate + Ammonia <=> ADP + Orthophosphate + L-Glutamine (R00253, EC 6.3.1.2). Catalysed by glutamine synthetase: glnA (LLW23_04045).
* Acetate => Acetyl-CoA. ATP + Acetate + CoA <=> AMP + Diphosphate + Acetyl-CoA (R00235, EC 6.2.1.1). Catalysed by acetyl-CoA synthetase: acs (LLW23_09905).
* 4-Hydroxy-2-oxoglutarate <=> Pyruvate + Glyoxylate (R00470, EC 4.1.3.42). Catalysed by 2-dehydro-3-deoxyphosphogluconate aldolase / (4S)-4-hydroxy-2-oxoglutarate aldolase: eda (LLW23_16705).

Modules complete in this genome
* Glyoxylate cycle (M00012)
* Propanoyl-CoA metabolism, propanoyl-CoA => succinyl-CoA (M00741)
* Glycine cleavage system (M00621)
